A KEGG organism pathway
Organism: Psychrobacter cibarius (Prokaryotes > Bacteria > other Gammaproteobacteria > Psychrobacter)
Genes are placed on KEGG's reference pathway by orthology. The organism may not use every step.

[Reactions]
  D-Mannose 6-phosphate <=> D-Mannose 1-phosphate (R01818, EC 5.4.2.8). Catalysed by phosphomannomutase: Q6344_00735; phosphomannomutase / phosphoglucomutase: Q6344_03475.
  D-Fructose 1,6-bisphosphate => D-Fructose 6-phosphate. D-Fructose 1,6-bisphosphate + H2O <=> D-Fructose 6-phosphate + Orthophosphate (R00762, EC 3.1.3.11). Catalysed by fructose-1,6-bisphosphatase I: Q6344_03225.
  D-Fructose 1,6-bisphosphate <=> D-Glyceraldehyde 3-phosphate. D-Fructose 1,6-bisphosphate <=> Glycerone phosphate + D-Glyceraldehyde 3-phosphate (R01068, EC 4.1.2.13). Catalysed by fructose-bisphosphate aldolase, class I: Q6344_00530; fructose-bisphosphate aldolase, class II: fba (Q6344_09975).
  D-Glyceraldehyde 3-phosphate <=> Glycerone phosphate (R01015, EC 5.3.1.1). Catalysed by triosephosphate isomerase (TIM): tpiA (Q6344_00400).
  D-Fructose 1-phosphate <=> Glycerone phosphate + D-Glyceraldehyde (R02568, EC 4.1.2.13). Catalysed by fructose-bisphosphate aldolase, class I: Q6344_00530; fructose-bisphosphate aldolase, class II: fba.

The pathway described above: Fructose and mannose metabolism - Psychrobacter cibarius
KEGG pathway pcia00051
Class: Metabolism > Carbohydrate metabolism
